Pathway: map04900 - Podospora anserina
KEGG pathway pan04900
Organism: Podospora anserina (Eukaryotes > Fungi > Ascomycetes > Sordariomycetes)
Genes are placed on KEGG's reference pathway by orthology. The organism may not use every step.

Genes:
  PODANSg4474: hypothetical protein [K01052; EC 3.1.1.13]
  PODANSg8386: hypothetical protein [K01054; EC 3.1.1.23]
  PODANSg157: hypothetical protein [K01495; EC 3.5.4.16]
  PODANSg8948: hypothetical protein [K03083; EC 2.7.11.26]
  PODANSg09511: hypothetical protein [K03283]
  PODANSg6943: hypothetical protein [K03283]
  PODANSg8169: hypothetical protein [K04079]
  PODANSg9249: hypothetical protein [K04371; EC 2.7.11.24]
  PODANSg5048: hypothetical protein [K04536]
  PODANSg2663: hypothetical protein [K04630]
  PODANSg3756: hypothetical protein [K04630]
  PODANSg5192: hypothetical protein [K04630]
  PODANSg09787: hypothetical protein [K06067; EC 3.5.1.98]
  PODANSg0985: hypothetical protein [K07203; EC 2.7.11.1]
  PODANSg3099: hypothetical protein [K07375]
  PODANSg09756: hypothetical protein [K13411; EC 1.6.3.1, 1.11.1.-]
  PODANSg5653: hypothetical protein [K15156]
